L-proline biosynthesis in Mucilaginibacter oryzae

Class: Amino-acid biosynthesis. Proteins placed by automatic annotation (unreviewed entries).

Sub-pathway: L-glutamate 5-semialdehyde from L-glutamate
Step 1 of 2: glutamate 5-kinase (EC 2.7.2.11). Genes: proB (LX99_01336, A0A316HFD6)
  L-glutamate + ATP = L-glutamyl 5-phosphate + ADP [RHEA:14877]
Step 2 of 2: glutamate-5-semialdehyde dehydrogenase (EC 1.2.1.41). Genes: proA (LX99_01335, A0A316HVB1)
  L-glutamate 5-semialdehyde + phosphate + NADP(+) = L-glutamyl 5-phosphate + NADPH + H(+) [RHEA:19541]

Sub-pathway: L-proline from L-glutamate 5-semialdehyde
Step 1 of 1: pyrroline-5-carboxylate reductase (EC 1.5.1.2). Genes: proC (LX99_02074, A0A316HAU2)
  L-proline + NAD(+) = (S)-1-pyrroline-5-carboxylate + NADH + 2 H(+) [RHEA:14105]
  L-proline + NADP(+) = (S)-1-pyrroline-5-carboxylate + NADPH + 2 H(+) [RHEA:14109]
